One subsystem of AGORA2 Lachnospiraceae nov ERR2230058, a genome-scale metabolic model of Lachnospiraceae nov ERR2230058, version 2.01: 3 reactions and 5 genes.
Reactions are grouped by the subsystem they have in other AGORA2 strains.

1. lacaldehyde reductase (S-propane-1,2-diol forming), EC 1.1.1.77
   H+ + (S)-lactaldehyde + NADH <-> (S)-propane-1,2-diol + NAD+  (cytoplasm)
   Genes: ERR2230058.contigs.RAST.CDS.729

2. Phosphoglycolate Phosphatase, EC 3.1.3.18
   2-phosphonatoglycolate(3-) + H2O -> glycolate + phosphate  (cytoplasm)
   Genes: ERR2230058.contigs.RAST.CDS.2257 or ERR2230058.contigs.RAST.CDS.489

3. L(+)-tartrate dehydratase, EC 4.2.1.32
   L-tartrate -> H2O + Oxaloacetate  (cytoplasm)
   Genes: ERR2230058.contigs.RAST.CDS.300 or ERR2230058.contigs.RAST.CDS.299

Genes: ERR2230058.contigs.RAST.CDS.729, ERR2230058.contigs.RAST.CDS.2257, ERR2230058.contigs.RAST.CDS.489, ERR2230058.contigs.RAST.CDS.300, ERR2230058.contigs.RAST.CDS.299

Subsystem: Glyoxylate and dicarboxylate metabolism